Riboflavin metabolism - Helicobacter pylori 26695
KEGG pathway heo00740
Organism: Helicobacter pylori 26695 (Prokaryotes > Bacteria > Campylobacterota > Helicobacter)
Projected from a reference pathway through KEGG orthologs, so not all of it need apply to this organism.
Class: Metabolism > Metabolism of cofactors and vitamins

Riboflavin biosynthesis, plants and bacteria, GTP => riboflavin/FMN/FAD (module M00125, partly present)
1) GTP => 2,5-Diamino-6-(5-phospho-D-ribosylamino)pyrimidin-4(3H)-one. GTP + 4 H2O <=> Formate + 2,5-Diamino-6-(5-phospho-D-ribosylamino)pyrimidin-4(3H)-one + 2 Orthophosphate (R00425, EC 3.5.4.25). Catalysed by GTP cyclohydrolase II: ribA (C694_04110); 3,4-dihydroxy 2-butanone 4-phosphate synthase / GTP cyclohydrolase II: C694_04120.
2) 2,5-Diamino-6-(5-phospho-D-ribosylamino)pyrimidin-4(3H)-one => 5-Amino-6-(5'-phosphoribosylamino)uracil. 2,5-Diamino-6-(5-phospho-D-ribosylamino)pyrimidin-4(3H)-one + H2O <=> 5-Amino-6-(5'-phosphoribosylamino)uracil + Ammonia (R03459, EC 3.5.4.26). Catalysed by diaminohydroxyphosphoribosylaminopyrimidine deaminase / 5-amino-6-(5-phosphoribosylamino)uracil reductase: C694_07795.
3) 5-Amino-6-(5'-phosphoribosylamino)uracil => 5-Amino-6-(5'-phospho-D-ribitylamino)uracil. 5-Amino-6-(5'-phospho-D-ribitylamino)uracil + NADP+ <=> 5-Amino-6-(5'-phosphoribosylamino)uracil + NADPH + H+ (R03458, EC 1.1.1.193). Catalysed by diaminohydroxyphosphoribosylaminopyrimidine deaminase / 5-amino-6-(5-phosphoribosylamino)uracil reductase: C694_07795.
4) 5-Amino-6-(5'-phospho-D-ribitylamino)uracil => 5-Amino-6-(1-D-ribitylamino)uracil. Reaction R07280. No gene is listed for this step.
5) New starting compound: D-Ribulose 5-phosphate => L-3,4-Dihydroxybutan-2-one 4-phosphate. D-Ribulose 5-phosphate <=> L-3,4-Dihydroxybutan-2-one 4-phosphate + Formate (R07281, EC 4.1.99.12). Catalysed by 3,4-dihydroxy 2-butanone 4-phosphate synthase / GTP cyclohydrolase II: C694_04120.
6) 5-Amino-6-(1-D-ribitylamino)uracil + L-3,4-Dihydroxybutan-2-one 4-phosphate => 6,7-Dimethyl-8-(D-ribityl)lumazine. 5-Amino-6-(1-D-ribitylamino)uracil + L-3,4-Dihydroxybutan-2-one 4-phosphate <=> 6,7-Dimethyl-8-(D-ribityl)lumazine + 2 H2O + Orthophosphate (R04457, EC 2.5.1.78). Catalysed by 6,7-dimethyl-8-ribityllumazine synthase: ribH (C694_00010).
7) 6,7-Dimethyl-8-(D-ribityl)lumazine => Riboflavin. 2 6,7-Dimethyl-8-(D-ribityl)lumazine <=> Riboflavin + 5-Amino-6-(1-D-ribitylamino)uracil (R00066, EC 2.5.1.9). Catalysed by riboflavin synthase: C694_08155.
8) Riboflavin => FMN. ATP + Riboflavin <=> ADP + FMN (R00549, EC 2.7.1.26). Catalysed by riboflavin kinase / FMN adenylyltransferase: C694_05615.
9) FMN => FAD. ATP + FMN <=> Diphosphate + FAD (R00161, EC 2.7.7.2). Catalysed by riboflavin kinase / FMN adenylyltransferase: C694_05615.

Further reactions
- Dimethylallyl phosphate + Reduced FMN => Prenylated FMNH2. Dimethylallyl phosphate + Reduced FMN <=> Prenylated FMNH2 + Orthophosphate (R11225, EC 2.5.1.129). Catalysed by flavin prenyltransferase: C694_07640.
- Prenol => Dimethylallyl phosphate. Prenol + ATP <=> Dimethylallyl phosphate + ADP (R12897, EC 2.7.1.-). Catalysed by hydroxyethylthiazole kinase: C694_04330.

Compounds on the reference map, across all species
FAD; GTP; FMN; D-Ribulose 5-phosphate; Dimethylallyl diphosphate; Riboflavin; Ribitol; Reduced riboflavin; 5-Amino-6-(5'-phosphoribosylamino)uracil; 2,5-Diamino-6-(5-phospho-D-ribosylamino)pyrimidin-4(3H)-one; FADH2; Prenol; Lumichrome; Reduced FMN; Dimethylbenzimidazole; 6,7-Dimethyl-8-(D-ribityl)lumazine; 5-Amino-6-(5'-phospho-D-ribitylamino)uracil; 5-Amino-6-(1-D-ribitylamino)uracil; 7-Hydroxy-6-methyl-8-ribityllumazine; L-3,4-Dihydroxybutan-2-one 4-phosphate; 2-Amino-5-formylamino-6-(5-phospho-D-ribosylamino)pyrimidin-4(3H)-one; 2,5-Diamino-6-(5-phospho-D-ribitylamino)pyrimidin-4(3H)-one; Dimethylallyl phosphate; Prenylated FMNH2

Related pathways
- Pentose phosphate pathway; Pentose and glucuronate interconversions; Purine metabolism; Porphyrin metabolism; Terpenoid backbone biosynthesis
